Organism: Clostridium porci. Proteins placed by automatic annotation (unreviewed entries).

Sub-pathway: N(2)-acetyl-L-ornithine from L-glutamate
Step 1 of 4: amino-acid N-acetyltransferase (EC 2.3.1.1); glutamate N-acetyltransferase (EC 2.3.1.35). Genes: argJ (FYJ39_07160, A0A7X2NKG9)
  L-glutamate + acetyl-CoA = N-acetyl-L-glutamate + CoA + H(+) [RHEA:24292]
  N(2)-acetyl-L-ornithine + L-glutamate = N-acetyl-L-glutamate + L-ornithine [RHEA:15349]
Step 2 of 4: acetylglutamate kinase (EC 2.7.2.8). Genes: argB (FYJ39_07165, A0A7X2NKH3)
  N-acetyl-L-glutamate + ATP = N-acetyl-L-glutamyl 5-phosphate + ADP [RHEA:14629]
Step 3 of 4: N-acetyl-gamma-glutamyl-phosphate reductase (EC 1.2.1.38). Genes: argC (FYJ39_07150, A0A7X2NKA2)
  N-acetyl-L-glutamate 5-semialdehyde + phosphate + NADP(+) = N-acetyl-L-glutamyl 5-phosphate + NADPH + H(+) [RHEA:21588]
Step 4 of 4: acetylornithine transaminase (EC 2.6.1.11). Genes: argD (FYJ39_07170, A0A7X2TBZ8)
  N(2)-acetyl-L-ornithine + 2-oxoglutarate = N-acetyl-L-glutamate 5-semialdehyde + L-glutamate [RHEA:18049]

Sub-pathway: carbamoyl phosphate from bicarbonate
Step 1 of 1: carbamoyl-phosphate synthase (glutamine-hydrolyzing) (EC 6.3.5.5). Genes: carA (FYJ39_07365, A0A7X2NK93)
  hydrogencarbonate + L-glutamine + 2 ATP + H2O = carbamoyl phosphate + L-glutamate + 2 ADP + phosphate + 2 H(+) [RHEA:18633]
  L-glutamine + H2O = L-glutamate + NH4(+) [RHEA:15889]
Step 1 of 1: carbamoyl-phosphate synthase (glutamine-hydrolyzing) (EC 6.3.5.5); carbamoyl-phosphate synthase (ammonia) (EC 6.3.4.16). Genes: carB (FYJ39_07370, A0A7X2NK56)
  hydrogencarbonate + L-glutamine + 2 ATP + H2O = carbamoyl phosphate + L-glutamate + 2 ADP + phosphate + 2 H(+) [RHEA:18633]
  hydrogencarbonate + NH4(+) + 2 ATP = carbamoyl phosphate + 2 ADP + phosphate + 2 H(+) [RHEA:18029]

Sub-pathway: L-arginine from L-ornithine and carbamoyl phosphate
Step 2 of 3: argininosuccinate synthase (EC 6.3.4.5). Genes: argG (FYJ39_07145, A0A7X2NK08)
  L-citrulline + L-aspartate + ATP = 2-(N(omega)-L-arginino)succinate + AMP + diphosphate + H(+) [RHEA:10932]
Step 3 of 3: argininosuccinate lyase (EC 4.3.2.1). Genes: argH (FYJ39_07125, A0A7X2NK34)
  2-(N(omega)-L-arginino)succinate = fumarate + L-arginine [RHEA:24020]

Not placed at a step:
Other members. Genes: argR (FYJ39_16460, A0A7X2NND9)

Pathway: L-arginine biosynthesis (amino-acid biosynthesis) in Clostridium porci.
